Cdca7l
Organism: Rattus norvegicus (translated from human by orthology)
Identifier: A0A8I5ZZW6

Regulation collected from pathway and interaction resources:
- Signalling regulators without a cited paper, each activates Cdca7l: Nek3, Prkaca, Rps6kb1 [PhosphoNetworks, Wang]
- Foxp3 regulates transcription of Cdca7l [HTRIdb; PMID 20554955]
- Binding partners, no direction known: Cep70 [HuRI, IntAct; PMID 25416956, 29892012, 32296183]; Mdfi [HuRI, IntAct; PMID 25416956, 32296183]; Mlh1 [HINT, HuRI, IntAct; PMID 27229929, 32296183]; Myc [HINT, Lit-BM-17; PMID 15994933, 16829576]; Prdm14 [HuRI, IntAct; PMID 25416956, 32296183]; Zgpat [HINT, HuRI, IntAct; PMID 26871637, 32296183]